One subsystem of EMBL GEMs Afipia clevelandensis ATCC 49720, a genome-scale metabolic model of Afipia clevelandensis ATCC 49720: 18 reactions and 19 genes.
The model file names no subsystems; reactions are grouped by the subsystem or pathway that their identifiers have in BiGG, VMH, KEGG or MetaCyc, so a group may be only a fragment of its pathway.

1. 3-hydroxyisobutyryl-CoA hydrolase, EC 3.1.2.4
   H2O + (S)-3-Hydroxyisobutyryl-CoA => Coenzyme A + H+ + 3-Hydroxy-2-methylpropanoate  (cytosol)
   Genes: WP_002712791.1

2. 3-hydroxyisobutyrate dehydrogenase, EC 1.1.1.35
   Nicotinamide adenine dinucleotide + 3-Hydroxy-2-methylpropanoate => H+ + Nicotinamide adenine dinucleotide - reduced + (S)-Methylmalonate semialdehyde  (cytosol)
   Genes: WP_002711256.1 or WP_002711411.1

3. Acetolactate synthase, EC 2.2.1.6
   H+ + 2 Pyruvate => (S)-2-Acetolactate + CO2  (cytosol)
   Genes: WP_002712855.1 and WP_002712856.1

4. Ketol-acid reductoisomerase (2,3-dihydroxy-3-methylbutanoate), EC 1.1.1.86
   (R)-2,3-Dihydroxy-3-methylbutanoate + Nicotinamide adenine dinucleotide phosphate <=> (S)-2-Acetolactate + H+ + Nicotinamide adenine dinucleotide phosphate - reduced  (cytosol)
   Genes: WP_002712852.1

5. Acyl CoA dehydrogenase  isobutyryl CoA, EC 1.3.99.2
   O2 + 2 Isobutyryl-CoA => 2 H2O + 2 2-Methylprop-2-enoyl-CoA  (cytosol)
   Genes: WP_002711409.1

6. Dihydroxy-acid dehydratase (2,3-dihydroxy-3-methylbutanoate), EC 4.2.1.9
   (R)-2,3-Dihydroxy-3-methylbutanoate => 3-Methyl-2-oxobutanoate + H2O  (cytosol)
   Genes: WP_002711101.1 or WP_002711105.1 or WP_002711436.1 or WP_002711661.1 or WP_002713989.1

7. 2-isopropylmalate synthase, EC 2.3.3.13
   3-Methyl-2-oxobutanoate + Acetyl-CoA + H2O => 3-Carboxy-3-hydroxy-4-methylpentanoate + Coenzyme A + H+  (cytosol)
   Genes: WP_002711277.1 or WP_002712846.1

8. 2-isopropylmalate hydratase, EC 4.2.1.33
   2-Isopropylmaleate + H2O <=> 3-Carboxy-3-hydroxy-4-methylpentanoate  (cytosol)
   Genes: WP_002714039.1 or (WP_002714034.1 and WP_002714039.1)

9. Valine transaminase, EC 2.6.1.6
   2-Oxoglutarate + L-Valine <=> 3-Methyl-2-oxobutanoate + L-Glutamate  (cytosol)
   Genes: WP_002713220.1

10. Isoleucine transaminase, EC 2.6.1.42
   2-Oxoglutarate + L-Isoleucine <=> (S)-3-Methyl-2-oxopentanoate + L-Glutamate  (cytosol)
   Genes: WP_002713220.1

11. Leucine transaminase, EC 2.6.1.67
   2-Oxoglutarate + L-Leucine <=> 4-Methyl-2-oxopentanoate + L-Glutamate  (cytosol)
   Genes: WP_002713220.1

12. 3-isopropylmalate dehydrogenase, EC 1.1.1.85
   3-Carboxy-2-hydroxy-4-methylpentanoate + Nicotinamide adenine dinucleotide => 3-Carboxy-4-methyl-2-oxopentanoate + H+ + Nicotinamide adenine dinucleotide - reduced  (cytosol)
   Genes: WP_002714026.1

13. 2-Oxo-4-methyl-3-carboxypentanoate decarboxylation, EC 1.1.1.85
   3-Carboxy-4-methyl-2-oxopentanoate + H+ => 4-Methyl-2-oxopentanoate + CO2  (cytosol)
   Genes: none (spontaneous)

14. 3-isopropylmalate dehydratase, EC 4.2.1.33
   3-Carboxy-2-hydroxy-4-methylpentanoate <=> 2-Isopropylmaleate + H2O  (cytosol)
   Genes: WP_002714039.1 or (WP_002714034.1 and WP_002714039.1)

15. L-threonine deaminase, EC 4.3.1.19
   L-Threonine => 2-Oxobutanoate + Ammonium  (cytosol)
   Genes: WP_002712672.1

16. 2-aceto-2-hydroxybutanoate synthase, EC 2.2.1.6
   2-Oxobutanoate + H+ + Pyruvate => (S)-2-Aceto-2-hydroxybutanoate + CO2  (cytosol)
   Genes: WP_002712855.1 and WP_002712856.1

17. Ketol-acid reductoisomerase (2-Acetolactate), EC 1.1.1.86
   (S)-2-Aceto-2-hydroxybutanoate + H+ + Nicotinamide adenine dinucleotide phosphate - reduced <=> (R)-2,3-Dihydroxy-3-methylpentanoate + Nicotinamide adenine dinucleotide phosphate  (cytosol)
   Genes: WP_002712852.1

18. Dihydroxy-acid dehydratase (2,3-dihydroxy-3-methylpentanoate), EC 4.2.1.9
   (R)-2,3-Dihydroxy-3-methylpentanoate => (S)-3-Methyl-2-oxopentanoate + H2O  (cytosol)
   Genes: WP_002711101.1 or WP_002711105.1 or WP_002711436.1 or WP_002711661.1 or WP_002713989.1

Genes: WP_002712791.1, WP_002712855.1, WP_002712856.1, WP_002711409.1, WP_002711101.1, WP_002711105.1, WP_002711436.1, WP_002711661.1, WP_002713989.1, WP_002711256.1, WP_002711411.1, WP_002713220.1, WP_002714026.1, WP_002714039.1, WP_002714034.1, WP_002711277.1, WP_002712846.1, WP_002712852.1, WP_002712672.1

Subsystem: Valine, leucine, and isoleucine metabolism